Glycosphingolipid biosynthesis - lacto and neolacto series - Bison bison bison (American bison)
KEGG pathway bbis00601
Organism: Bison bison bison (American bison) (Eukaryotes > Animals > Mammals > Artiodactyla)
The steps and any description are KEGG's general ones. This genome's genes are matched to them by orthology.
Class: Metabolism > Glycan biosynthesis and metabolism

## Glycosphingolipid biosynthesis, lacto-series, LacCer => Lc4Cer (module M00070, complete in this genome)
(1) Lactosylceramide => Lc3Cer. UDP-N-acetyl-D-glucosamine + Lactosylceramide <=> UDP + Lc3Cer (R05971, EC 2.4.1.206). Catalysed by beta-1,3-N-acetylglucosaminyltransferase 5: B3GNT5 (105000000).
(2) Lc3Cer => Lc4Cer. UDP-D-galactose + Lc3Cer <=> UDP + Lc4Cer (R06006, EC 2.4.1.86). Catalysed by beta-1,3-galactosyltransferase 5: B3GALT5 (104984969); beta-1,3-galactosyltransferase 1: B3GALT1 (105002364); beta-1,3-galactosyltransferase 2: B3GALT2 (104982668).

## Further reactions
  Lc3Cer => Paragloboside. UDP-D-galactose + Lc3Cer <=> UDP + Paragloboside (R05977, EC 2.4.1.275, 2.4.1.-). Catalysed by beta-1,4-galactosyltransferase 1: B4GALT1 (104988709); beta-1,4-galactosyltransferase 2: B4GALT2 (105004849); beta-1,4-galactosyltransferase 3: B4GALT3 (104984067); beta-1,4-galactosyltransferase 4: B4GALT4 (104992470).
  Lc4Cer => 3'-isoLM1. CMP-N-acetylneuraminate + Lc4Cer <=> CMP + 3'-isoLM1 (R06153, EC 2.4.3.6). Catalysed by N-acetyllactosaminide alpha-2,3-sialyltransferase (sialyltransferase 6): ST3GAL3 (105004855); beta-galactoside alpha-2,3-sialyltransferase (sialyltransferase 4C): ST3GAL4 (104980712).
  Lc4Cer => IV2Fuc-Lc4Cer. GDP-L-fucose + Lc4Cer <=> GDP + IV2Fuc-Lc4Cer (R06156, EC 2.4.1.69). Catalysed by galactoside 2-L-fucosyltransferase 1/2: 104995617, 104995618, FUT1 (104995621).
  IV2Fuc-Lc4Cer => Type IA glycolipid. UDP-N-acetyl-D-galactosamine + IV2Fuc-Lc4Cer <=> UDP + Type IA glycolipid (R06167, EC 2.4.1.40). Catalysed by histo-blood group ABO system transferase: 104983689.
  IV2Fuc-Lc4Cer => Type IB glycolipid. UDP-D-galactose + IV2Fuc-Lc4Cer <=> UDP + Type IB glycolipid (R06168, EC 2.4.1.37). Catalysed by histo-blood group ABO system transferase: 104983689.
  Lc4Cer => (Gal)3 (Glc)1 (GlcNAc)1 (Cer)1. UDP-D-galactose + Lc4Cer <=> UDP + G00038 (R06169, EC 2.4.1.87). Catalysed by N-acetyllactosaminide 3-alpha-galactosyltransferase: 104997334.
  (Gal)3 (Glc)1 (GlcNAc)1 (Cer)1 => Type IB glycolipid. GDP-L-fucose + G00038 <=> GDP + Type IB glycolipid (R06170, EC 2.4.1.69). Catalysed by galactoside 2-L-fucosyltransferase 1/2: 104995617, 104995618, FUT1.
  Paragloboside => nLc5Cer. UDP-N-acetyl-D-glucosamine + Paragloboside <=> UDP + nLc5Cer (R05975, EC 2.4.1.149). Catalysed by N-acetyllactosaminide beta-1,3-N-acetylglucosaminyltransferase: B3GNT2 (105005329); beta-1,3-N-acetylglucosaminyltransferase 3: B3GNT3 (104992682); beta-1,3-N-acetylglucosaminyltransferase 4: B3GNT4 (104989602).
  nLc5Cer => nLc6Cer. UDP-D-galactose + nLc5Cer <=> UDP + nLc6Cer (R06033, EC 2.4.1.-). Catalysed by beta-1,4-galactosyltransferase 1: B4GALT1; beta-1,4-galactosyltransferase 3: B4GALT3; beta-1,4-galactosyltransferase 4: B4GALT4.
  nLc6Cer => nLc7Cer. UDP-N-acetyl-D-glucosamine + nLc6Cer <=> UDP + nLc7Cer (R05974, EC 2.4.1.149). Catalysed by N-acetyllactosaminide beta-1,3-N-acetylglucosaminyltransferase: B3GNT2; beta-1,3-N-acetylglucosaminyltransferase 3: B3GNT3.
  nLc6Cer => VI2Fuc-nLc6. GDP-L-fucose + nLc6Cer <=> GDP + VI2Fuc-nLc6 (R06035, EC 2.4.1.69). Catalysed by galactoside 2-L-fucosyltransferase 1/2: 104995617, 104995618, FUT1.
  VI2Fuc-nLc6 => (Gal)3 (Glc)1 (GlcNAc)2 (LFuc)2 (Cer)1. GDP-L-fucose + VI2Fuc-nLc6 <=> GDP + G00081 (R06076, EC 2.4.1.152, 2.4.1.65). Catalysed by 4-galactosyl-N-acetylglucosaminide 3-alpha-L-fucosyltransferase: FUT9 (104984797); galactoside alpha-1,3-fucosyltransferase 4: FUT4 (105004866); galactoside alpha-1,3-fucosyltransferase 5: 104979717.
  (Gal)3 (Glc)1 (GlcNAc)2 (LFuc)2 (Cer)1 => Trifucosyl Lewis y. GDP-L-fucose + G00081 <=> GDP + Trifucosyl Lewis y (R06227, EC 2.4.1.152, 2.4.1.65, 2.4.1.-). Catalysed by 4-galactosyl-N-acetylglucosaminide 3-alpha-L-fucosyltransferase: FUT9; galactoside alpha-1,3-fucosyltransferase 4: FUT4; galactoside alpha-1,3-fucosyltransferase 5: 104979717.
  VI2Fuc-nLc6 => (Gal)4 (Glc)1 (GlcNAc)2 (LFuc)1 (Cer)1. UDP-D-galactose + VI2Fuc-nLc6 <=> UDP + G00083 (R06190, EC 2.4.1.37). Catalysed by histo-blood group ABO system transferase: 104983689.
  VI2Fuc-nLc6 => (Gal)3 (GalNAc)1 (Glc)1 (GlcNAc)2 (LFuc)1 (Cer)1. UDP-N-acetyl-D-galactosamine + VI2Fuc-nLc6 <=> UDP + G00072 (R06193, EC 2.4.1.40). Catalysed by histo-blood group ABO system transferase: 104983689.
  nLc6Cer => VI3NeuAc-nLc6Cer. CMP-N-acetylneuraminate + nLc6Cer <=> CMP + VI3NeuAc-nLc6Cer (R06037, EC 2.4.3.6). Catalysed by N-acetyllactosaminide alpha-2,3-sialyltransferase (sialyltransferase 10): ST3GAL6 (104990046).
  nLc6Cer => V3Fuc-nLc6Cer. GDP-L-fucose + nLc6Cer <=> GDP + V3Fuc-nLc6Cer (R06038, EC 2.4.1.152, 2.4.1.65, 2.4.1.-). Catalysed by 4-galactosyl-N-acetylglucosaminide 3-alpha-L-fucosyltransferase: FUT9; galactoside alpha-1,3-fucosyltransferase 4: FUT4; galactoside alpha-1,3-fucosyltransferase 5: 104979717.
  V3Fuc-nLc6Cer => V3Fuc,III3Fuc-nLc6Cer. GDP-L-fucose + V3Fuc-nLc6Cer <=> GDP + V3Fuc,III3Fuc-nLc6Cer (R06221, EC 2.4.1.152, 2.4.1.65, 2.4.1.-). Catalysed by 4-galactosyl-N-acetylglucosaminide 3-alpha-L-fucosyltransferase: FUT9; galactoside alpha-1,3-fucosyltransferase 4: FUT4; galactoside alpha-1,3-fucosyltransferase 5: 104979717.
  nLc6Cer => (Gal)3 (Glc)1 (GlcNAc)3 (Cer)1. UDP-N-acetyl-D-glucosamine + nLc6Cer <=> UDP + G00077 (R06189, EC 2.4.1.150). Catalysed by N-acetyllactosaminide beta-1,6-N-acetylglucosaminyltransferase: 104985613, 104985614.
  nLc6Cer => III3Fuc-nLc6Cer. GDP-L-fucose + nLc6Cer <=> GDP + III3Fuc-nLc6Cer (R06230, EC 2.4.1.152, 2.4.1.65, 2.4.1.-). Catalysed by 4-galactosyl-N-acetylglucosaminide 3-alpha-L-fucosyltransferase: FUT9; galactoside alpha-1,3-fucosyltransferase 4: FUT4; galactoside alpha-1,3-fucosyltransferase 5: 104979717.
  Paragloboside => IV3Gala-nLc4-Cer. UDP-D-galactose + Paragloboside <=> UDP + IV3Gala-nLc4-Cer (R05978, EC 2.4.1.87). Catalysed by N-acetyllactosaminide 3-alpha-galactosyltransferase: 104997334.
  IV3Gala-nLc4-Cer => Type II B antigen. GDP-L-fucose + IV3Gala-nLc4-Cer <=> GDP + Type II B antigen (R06027, EC 2.4.1.-). Catalysed by galactoside 2-L-fucosyltransferase 1/2: 104995617, 104995618, FUT1.
  Paragloboside => IV2Fuc-nLc4Cer. GDP-L-fucose + Paragloboside <=> GDP + IV2Fuc-nLc4Cer (R06024, EC 2.4.1.69). Catalysed by galactoside 2-L-fucosyltransferase 1/2: 104995617, 104995618, FUT1.
  IV2Fuc-nLc4Cer => Type II B antigen. UDP-D-galactose + IV2Fuc-nLc4Cer <=> UDP + Type II B antigen (R06029, EC 2.4.1.37). Catalysed by histo-blood group ABO system transferase: 104983689.
  IV2Fuc-nLc4Cer => III3,IV2Fuc-nLc4Cer. GDP-L-fucose + IV2Fuc-nLc4Cer <=> GDP + III3,IV2Fuc-nLc4Cer (R06095, EC 2.4.1.152, 2.4.1.65, 2.4.1.-). Catalysed by 4-galactosyl-N-acetylglucosaminide 3-alpha-L-fucosyltransferase: FUT9; galactoside alpha-1,3-fucosyltransferase 4: FUT4; galactoside alpha-1,3-fucosyltransferase 5: 104979717.
  IV2Fuc-nLc4Cer => Type II A antigen. UDP-N-acetyl-D-galactosamine + IV2Fuc-nLc4Cer <=> UDP + Type II A antigen (R06187, EC 2.4.1.40). Catalysed by histo-blood group ABO system transferase: 104983689.
  Paragloboside => III3Fuc-nLc4Cer. GDP-L-fucose + Paragloboside <=> GDP + III3Fuc-nLc4Cer (R06025, EC 2.4.1.152, 2.4.1.65, 2.4.1.-). Catalysed by 4-galactosyl-N-acetylglucosaminide 3-alpha-L-fucosyltransferase: FUT9; galactoside alpha-1,3-fucosyltransferase 4: FUT4; galactoside alpha-1,3-fucosyltransferase 5: 104979717.
  Paragloboside => Sialyl-3-paragloboside. CMP-N-acetylneuraminate + Paragloboside <=> CMP + Sialyl-3-paragloboside (R06026, EC 2.4.3.6). Catalysed by N-acetyllactosaminide alpha-2,3-sialyltransferase (sialyltransferase 10): ST3GAL6.
  Sialyl-3-paragloboside => 3',8'-LD1. CMP-N-acetylneuraminate + Sialyl-3-paragloboside <=> CMP + 3',8'-LD1 (R06032, EC 2.4.3.8). Catalysed by alpha-N-acetylneuraminate alpha-2,8-sialyltransferase (sialyltransferase 8A): ST8SIA1 (105000216).
  Sialyl-3-paragloboside => IV3NeuAc,III3Fuc-nLc4Cer. GDP-L-fucose + Sialyl-3-paragloboside <=> GDP + IV3NeuAc,III3Fuc-nLc4Cer (R06075, EC 2.4.1.65, 2.4.1.-). Catalysed by galactoside alpha-1,3-fucosyltransferase 4: FUT4; galactoside alpha-1,3-fucosyltransferase 5: 104979717; galactoside alpha-1,3-fucosyltransferase 7: FUT7 (104986466).
  Sialyl-3-paragloboside => IV4GalNAcb-SPG ganglioside. Sialyl-3-paragloboside + UDP-N-acetyl-D-galactosamine <=> IV4GalNAcb-SPG ganglioside + UDP (R13169, EC 2.4.1.165). Catalysed by beta-1,4-N-acetylgalactosaminyltransferase 2: B4GALNT2 (104990837).
  Paragloboside => IV4Gala-nLc4-Cer. UDP-D-galactose + Paragloboside <=> UDP + IV4Gala-nLc4-Cer (R11375, EC 2.4.1.228). Catalysed by lactosylceramide 4-alpha-galactosyltransferase: A4GALT (104991240).
  Paragloboside => PX2. UDP-N-acetyl-D-galactosamine + Paragloboside <=> UDP + PX2 (R11378, EC 2.4.1.79). Catalysed by galactosylgalactosylglucosylceramide beta-D-acetylgalactosaminyltransferase: B3GALNT1 (104988491).
  Gal-TypeIIA glycolipid => Type IIIH glycolipid. GDP-L-fucose + Gal-TypeIIA glycolipid <=> GDP + Type IIIH glycolipid (R06031, EC 2.4.1.69). Catalysed by galactoside 2-L-fucosyltransferase 1/2: 104995617, 104995618, FUT1.
  Type IIIH glycolipid => Type IIIA glycolipid. UDP-N-acetyl-D-galactosamine + Type IIIH glycolipid <=> UDP + Type IIIA glycolipid (R06197, EC 2.4.1.40). Catalysed by histo-blood group ABO system transferase: 104983689.
  nLc8Cer => (Gal)4 (Glc)1 (GlcNAc)3 (LFuc)1 (Cer)1. GDP-L-fucose + nLc8Cer <=> GDP + G00084 (R06039, EC 2.4.1.152, 2.4.1.65, 2.4.1.-). Catalysed by 4-galactosyl-N-acetylglucosaminide 3-alpha-L-fucosyltransferase: FUT9; galactoside alpha-1,3-fucosyltransferase 4: FUT4; galactoside alpha-1,3-fucosyltransferase 5: 104979717.
  (Gal)4 (Glc)1 (GlcNAc)3 (LFuc)1 (Cer)1 => (Gal)4 (Glc)1 (GlcNAc)3 (LFuc)2 (Cer)1. GDP-L-fucose + G00084 <=> GDP + G00085 (R06222, EC 2.4.1.152, 2.4.1.65, 2.4.1.-). Catalysed by 4-galactosyl-N-acetylglucosaminide 3-alpha-L-fucosyltransferase: FUT9; galactoside alpha-1,3-fucosyltransferase 4: FUT4; galactoside alpha-1,3-fucosyltransferase 5: 104979717.
  (Gal)4 (Glc)1 (GlcNAc)3 (LFuc)2 (Cer)1 => (Gal)4 (Glc)1 (GlcNAc)3 (LFuc)3 (Cer)1. GDP-L-fucose + G00085 <=> GDP + G00086 (R06224, EC 2.4.1.152, 2.4.1.65, 2.4.1.-). Catalysed by 4-galactosyl-N-acetylglucosaminide 3-alpha-L-fucosyltransferase: FUT9; galactoside alpha-1,3-fucosyltransferase 4: FUT4; galactoside alpha-1,3-fucosyltransferase 5: 104979717.
  (Gal)4 (GalNAc)1 (Glc)1 (GlcNAc)2 (LFuc)1 (Cer)1 => (Gal)4 (GalNAc)1 (Glc)1 (GlcNAc)2 (LFuc)2 (Cer)1. GDP-L-fucose + G00073 <=> GDP + G00074 (R06041, EC 2.4.1.69). Catalysed by galactoside 2-L-fucosyltransferase 1/2: 104995617, 104995618, FUT1.
  (Gal)4 (GalNAc)1 (Glc)1 (GlcNAc)2 (LFuc)2 (Cer)1 => Type IIIAb. UDP-N-acetyl-D-galactosamine + G00074 <=> UDP + Type IIIAb (R06191, EC 2.4.1.40). Catalysed by histo-blood group ABO system transferase: 104983689.
  GDP-L-fucose + iso-nLc8Cer <=> GDP + Monofucosyllactoisooctaosylceramide (R06085, EC 2.4.1.69). Catalysed by galactoside 2-L-fucosyltransferase 1/2: 104995617, 104995618, FUT1.
  GDP-L-fucose + Monofucosyllactoisooctaosylceramide <=> GDP + G00079 (R06086, EC 2.4.1.69). Catalysed by galactoside 2-L-fucosyltransferase 1/2: 104995617, 104995618, FUT1.
  GDP-L-fucose + iso-nLc8Cer <=> GDP + Monofucosyllactoisooctaosylceramide (R06089, EC 2.4.1.69). Catalysed by galactoside 2-L-fucosyltransferase 1/2: 104995617, 104995618, FUT1.
  GDP-L-fucose + Monofucosyllactoisooctaosylceramide <=> GDP + G00079 (R06090, EC 2.4.1.69). Catalysed by galactoside 2-L-fucosyltransferase 1/2: 104995617, 104995618, FUT1.

## Modules complete in this genome
  Glycosphingolipid biosynthesis, lacto-series, LacCer => Lc4Cer (M00070)
  Glycosphingolipid biosynthesis, neolacto-series, LacCer => nLc4Cer (M00071)
